S-adenosyl-L-methionine biosynthesis in Taylorella asinigenitalis MCE3

Class: Amino-acid biosynthesis. Proteins placed by automatic annotation (unreviewed entries).

Sub-pathway: S-adenosyl-L-methionine from L-methionine
Step 1 of 1: methionine adenosyltransferase (EC 2.5.1.6). Genes: metK (TASI_1411, G4QA78)
  L-methionine + ATP + H2O = S-adenosyl-L-methionine + phosphate + diphosphate [RHEA:21080]
